RNA processing > organelle machinery > pre-mRNA splicing > plastidial RNA splicing > group-II intron splicing > RNA helicase (ISE2)
Aegilops tauschii, MapMan bin assignment (PLAZA 5.0)

Identifier: 16.11.4.1.1.3
Parent bin: RNA processing > organelle machinery > pre-mRNA splicing > plastidial RNA splicing > group-II intron splicing

Genes assigned to this bin (1):
- AET6Gv20771300
